Organism: Marinomonas fungiae. Proteins placed by automatic annotation (unreviewed entries).

Sub-pathway: 3-deoxy-D-manno-octulosonate from D-ribulose 5-phosphate
Step 2 of 3: 3-deoxy-8-phosphooctulonate synthase (EC 2.5.1.55). Genes: kdsA (Ga0061065_10882, A0A0K6INZ5)
  D-arabinose 5-phosphate + phosphoenolpyruvate + H2O = 3-deoxy-alpha-D-manno-2-octulosonate-8-phosphate + phosphate [RHEA:14053]

Pathway: 3-deoxy-D-manno-octulosonate biosynthesis (carbohydrate biosynthesis) in Marinomonas fungiae.
